# RNA biosynthesis > RNA polymerase III-dependent transcription > TFIIIc transcription factor complex > component TFC7/Tau55

Organism: Lactuca sativa
Source: MapMan bin assignment (PLAZA 5.0)

Genes assigned to this bin (2):
- Lsat_1_v5_gn_9_97181
- Lsat_1_v5_gn_9_97261

Identifier: 15.4.4.5
Parent bin: RNA biosynthesis > RNA polymerase III-dependent transcription > TFIIIc transcription factor complex
